Phospholipid metabolism in Limosilactobacillus mucosae LM1

Class: Lipid metabolism. Proteins placed by automatic annotation (unreviewed entries).

Member: acyl phosphate:glycerol-3-phosphate acyltransferase (EC 2.3.1.275). Genes: plsY (LBLM1_04545, A0A0D4CKD2)
  an acyl phosphate + sn-glycerol 3-phosphate = a 1-acyl-sn-glycero-3-phosphate + phosphate [RHEA:34075]
Member: phosphate acyltransferase (EC 2.3.1.274). Genes: plsX (LBLM1_03670, A0A0D4CMN3)
  a fatty acyl-[ACP] + phosphate = an acyl phosphate + holo-[ACP] [RHEA:42292]
